# Predicted complex DNAJC22-LYPD3-PHTF1-PHTF2 and others
Organism: Homo sapiens
Complex Portal accession: CPX-21046

Components:
1. LYPD3 (Ly6/PLAUR domain-containing protein 3, UniProt O95274)
2. TMC4 (Voltage-gated chloride channel TMC4, UniProt Q7Z404)
3. PHTF2 (Protein PHTF2, UniProt Q8N3S3)
4. DNAJC22 (DnaJ homolog subfamily C member 22, UniProt Q8N4W6)
5. ULBP2 (UL16-binding protein 2, UniProt Q9BZM5)
6. PHTF1 (Protein PHTF1, UniProt Q9UMS5)

hu.MAP: huMAP3_01186.1
Evidence: machine learning method evidence used in automatic assertion (ECO:0008004)